Organism: Pseudomonas corrugata. Proteins placed by automatic annotation (unreviewed entries).

Other members. Genes: ALQ77_03712 (A0A3M3EUM7)

Pathway: ethylene biosynthesis via 2-oxoglutarate (alkene biosynthesis) in Pseudomonas corrugata.
